Terpenoid backbone biosynthesis - Metallosphaera hakonensis JCM 8857 = DSM 7519
KEGG pathway mhk00900
Organism: Metallosphaera hakonensis JCM 8857 = DSM 7519 (Prokaryotes > Archaea > Thermoproteota > Metallosphaera)
Projected from a reference pathway through KEGG orthologs, so not all of it need apply to this organism.
Class: Metabolism > Metabolism of terpenoids and polyketides

Terpenoids, also known as isoprenoids, are a large class of natural products consisting of isoprene (C5) units. There are two biosynthetic pathways, the mevalonate pathway and the non-mevalonate pathway or the MEP/DOXP pathway, for the terpenoid building blocks: isopentenyl diphosphate (IPP) and dimethylallyl diphosphate (DMAPP). The action of prenyltransferases then generates higher-order building blocks: geranyl diphosphate (GPP), farsenyl diphosphate (FPP), and geranylgeranyl diphosphate (GGPP), which are the precursors of monoterpenoids (C10), sesquiterpenoids (C15), and diterpenoids (C20), respectively. Condensation of these building blocks gives rise to the precursors of sterols (C30) and carotenoids (C40). The MEP/DOXP pathway is absent in higher animals and fungi, but in green plants the MEP/DOXP and mevalonate pathways co-exist in separate cellular compartments. The MEP/DOXP pathway, operating in the plastids, is responsible for the formation of essential oil monoterpenes and linalyl acetate, some sesquiterpenes, diterpenes, and carotenoids and phytol. The mevalonate pathway, operating in the cytosol, gives rise to triterpenes, sterols, and most sesquiterpenes.

C5 isoprenoid biosynthesis, mevalonate pathway (module M00095, complete in this genome):
1) Acetyl-CoA <=> Acetoacetyl-CoA. 2 Acetyl-CoA <=> CoA + Acetoacetyl-CoA (R00238, EC 2.3.1.9). Catalysed by acetyl-CoA C-acetyltransferase: DFR87_03020, DFR87_04160, DFR87_04375, DFR87_05445, DFR87_05450, DFR87_10455, DFR87_12260.
2) Acetoacetyl-CoA + Acetyl-CoA => (S)-3-Hydroxy-3-methylglutaryl-CoA. (S)-3-Hydroxy-3-methylglutaryl-CoA + CoA <=> Acetyl-CoA + H2O + Acetoacetyl-CoA (R01978, EC 2.3.3.10). Catalysed by hydroxymethylglutaryl-CoA synthase: DFR87_10450.
3) (S)-3-Hydroxy-3-methylglutaryl-CoA => (R)-Mevalonate. (R)-Mevalonate + CoA + 2 NADP+ <=> (S)-3-Hydroxy-3-methylglutaryl-CoA + 2 NADPH + 2 H+ (R02082, EC 1.1.1.34). Catalysed by hydroxymethylglutaryl-CoA reductase (NADPH): hmgA (DFR87_10465).
4) (R)-Mevalonate => (R)-5-Phosphomevalonate. ATP + (R)-Mevalonate <=> ADP + (R)-5-Phosphomevalonate (R02245, EC 2.7.1.36). Catalysed by mevalonate kinase: mvk (DFR87_10700).
5) (R)-5-Phosphomevalonate => (R)-5-Diphosphomevalonate. ATP + (R)-5-Phosphomevalonate <=> ADP + (R)-5-Diphosphomevalonate (R03245, EC 2.7.4.2). Catalysed by phosphomevalonate kinase: DFR87_10870.
6) (R)-5-Diphosphomevalonate => Isopentenyl diphosphate. ATP + (R)-5-Diphosphomevalonate <=> ADP + Orthophosphate + Isopentenyl diphosphate + CO2 (R01121, EC 4.1.1.33). Catalysed by diphosphomevalonate decarboxylase: mvaD (DFR87_10865).
7) Isopentenyl diphosphate <=> Dimethylallyl diphosphate (R01123, EC 5.3.3.2). Catalysed by isopentenyl-diphosphate Delta-isomerase: DFR87_07790.

C10-C20 isoprenoid biosynthesis, bacteria (module M00364, complete in this genome):
1) Dimethylallyl diphosphate + Isopentenyl diphosphate => Geranyl diphosphate. Dimethylallyl diphosphate + Isopentenyl diphosphate <=> Diphosphate + Geranyl diphosphate (R01658, EC 2.5.1.1). Catalysed by geranylgeranyl diphosphate synthase, type I: DFR87_07795.
2) Geranyl diphosphate + Isopentenyl diphosphate => trans,trans-Farnesyl diphosphate. Geranyl diphosphate + Isopentenyl diphosphate <=> Diphosphate + trans,trans-Farnesyl diphosphate (R02003, EC 2.5.1.10). Catalysed by geranylgeranyl diphosphate synthase, type I: DFR87_07795.
3) trans,trans-Farnesyl diphosphate + Isopentenyl diphosphate => Geranylgeranyl diphosphate. trans,trans-Farnesyl diphosphate + Isopentenyl diphosphate <=> Diphosphate + Geranylgeranyl diphosphate (R02061, EC 2.5.1.29). Catalysed by geranylgeranyl diphosphate synthase, type I: DFR87_07795.

C5 isoprenoid biosynthesis, mevalonate pathway, archaea (module M00849, partly present):
1) Acetyl-CoA <=> Acetoacetyl-CoA. Reaction R00238 (DFR87_03020, DFR87_04160, DFR87_04375, DFR87_05445, DFR87_05450, DFR87_10455, DFR87_12260), as in step 1 of module M00095.
2) Acetoacetyl-CoA + Acetyl-CoA => (S)-3-Hydroxy-3-methylglutaryl-CoA. Reaction R01978 (DFR87_10450), as in step 2 of module M00095.
3) (S)-3-Hydroxy-3-methylglutaryl-CoA => (R)-Mevalonate. Reaction R02082 (hmgA), as in step 3 of module M00095.
4) (R)-Mevalonate => (R)-5-Phosphomevalonate. Reaction R02245 (mvk), as in step 4 of module M00095.
5) (R)-5-Phosphomevalonate => trans-Anhydromevalonate 5-phosphate. Reaction R12894. No gene is listed for this step.
6) trans-Anhydromevalonate 5-phosphate => Isopentenyl phosphate. trans-Anhydromevalonate 5-phosphate <=> Isopentenyl phosphate + CO2 (R12895, EC 4.1.1.126). Catalysed by flavin prenyltransferase: DFR87_07440.
7) From the product of step 3: (R)-Mevalonate => (R)-Mevalonate 3-phosphate. Reaction R10779. No gene is listed for this step.
8) (R)-Mevalonate 3-phosphate => (R)-Mevalonate 3,5-bisphosphate. Reaction R10780. No gene is listed for this step.
9) (R)-Mevalonate 3,5-bisphosphate => Isopentenyl phosphate. Reaction R10781. No gene is listed for this step.
10) Isopentenyl phosphate => Isopentenyl diphosphate. ATP + Isopentenyl phosphate <=> ADP + Isopentenyl diphosphate (R10093, EC 2.7.4.26). Catalysed by isopentenyl phosphate kinase: DFR87_07785.
11) Isopentenyl diphosphate <=> Dimethylallyl diphosphate. Reaction R01123 (DFR87_07790), as in step 7 of module M00095.

Further reactions:
  Geranylgeranyl diphosphate => all-trans-Hexaprenyl diphosphate. Geranylgeranyl diphosphate + 2 Isopentenyl diphosphate <=> all-trans-Hexaprenyl diphosphate + 2 Diphosphate (R09246, EC 2.5.1.82). Catalysed by hexaprenyl diphosphate synthase: DFR87_03200.
  Geranylgeranyl diphosphate => tritrans,heptacis-Undecaprenyl diphosphate. Geranylgeranyl diphosphate + 7 Isopentenyl diphosphate <=> 7 Diphosphate + tritrans,heptacis-Undecaprenyl diphosphate (R09730, EC 2.5.1.89). Catalysed by tritrans,polycis-undecaprenyl-diphosphate synthase [geranylgeranyl-diphosphate specific]: uppS (DFR87_05955).

Modules complete in this genome:
  C10-C20 isoprenoid biosynthesis, bacteria (M00364)
  C10-C20 isoprenoid biosynthesis, archaea (M00365)
  C5 isoprenoid biosynthesis, mevalonate pathway (M00095)
